Non-small cell lung cancer - Pteropus alecto (black flying fox)
KEGG pathway pale05223
Organism: Pteropus alecto (black flying fox) (Eukaryotes > Animals > Mammals > Chiroptera)
Derived from the reference map by orthology, which does not show that the pathway is active here.
Class: Human Diseases > Cancer: specific types

Lung cancer is a leading cause of cancer death among men and women in industrialized countries. Non-small-cell lung cancer (NSCLC) accounts for approximately 85% of lung cancer and represents a heterogeneous group of cancers, consisting mainly of squamous cell (SCC), adeno (AC) and large-cell carcinoma. Molecular mechanisms altered in NSCLC include activation of oncogenes, such as K-RAS, EGFR and EML4-ALK, and inactivation of tumorsuppressor genes, such as p53, p16INK4a, RAR-beta, and RASSF1. Point mutations within the K-RAS gene inactivate GTPase activity and the p21-RAS protein continuously transmits growth signals to the nucleus. Mutations or overexpression of EGFR leads to a proliferative advantage. EML4-ALK fusion leads to constitutive ALK activation, which causes cell proliferation, invasion, and inhibition of apoptosis. Inactivating mutation of p53 can lead to more rapid proliferation and reduced apoptosis. The protein encoded by the p16INK4a inhibits formation of CDK-cyclin-D complexes by competitive binding of CDK4 and CDK6. Loss of p16INK4a expression is a common feature of NSCLC. RAR-beta is a nuclear receptor that bears vitamin-A-dependent transcriptional activity. RASSF1A is able to form heterodimers with Nore-1, an RAS effector.Therefore loss of RASSF1A might shift the balance of RAS activity towards a growth-promoting effect.

## Interactions and regulation (reference wiring, genes placed by orthology)
  Retinoate/9-cis-Retinoic acid has lost its interaction with the complex of RARB + RXRA/RXRB/RXRG.
  The complex of RASSF1 + RASSF5 has lost its interaction with STK4.
  102896422 [CDKN2A] has lost its interaction with the complex of CDK4/CDK6 + CCND1.
  The complex of CDK4/CDK6 + CCND1 phosphorylates RB1.
  KRAS activates RASSF1, PIK3CA group (PIK3CA, PIK3CB, PIK3CD, PIK3R1, PIK3R2, 102891637 [PIK3R1_2_3]) and BRAF/RAF1/ARAF.
  RASSF1 binds RASSF5.
  RASSF1 has lost its interaction with CCND1.
  PIK3CA group activates Phosphatidylinositol-3,4,5-trisphosphate.
  Phosphatidylinositol-3,4,5-trisphosphate activates AKT1/AKT3/AKT2 and PDPK1.
  PDPK1 activates AKT1/AKT3/AKT2 by phosphorylation.
  AKT1/AKT3/AKT2 inhibits BAD, CASP9 and FOXO3 by phosphorylation.
  BRAF/RAF1/ARAF activates MAP2K1/MAP2K2 by phosphorylation.
  MAP2K1/MAP2K2 activates MAPK1/MAPK3 by phosphorylation.
  MAPK1/MAPK3 induces expression of CCND1.
  E2F1/E2F2/E2F3 dissociates from RB1.
  EGF activates EGFR and ERBB2.
  ERBB2 activates GRB2 and PIK3CA/PIK3CB/PIK3CD.
  ERBB2 activates PLCG1/PLCG2 by phosphorylation.
  GRB2 activates SOS1/SOS2.
  SOS1/SOS2 activates HRAS/KRAS/NRAS.
  HRAS/KRAS/NRAS activates BRAF/RAF1/ARAF.
  PLCG1/PLCG2 activates Calcium cation and Diacylglycerol.
  Diacylglycerol activates PRKCA/PRKCB/PRKCG.
  PRKCA/PRKCB/PRKCG activates BRAF/RAF1/ARAF.
  Calcium cation activates PRKCA/PRKCB/PRKCG.
  PIK3CA/PIK3CB/PIK3CD activates Phosphatidylinositol-3,4,5-trisphosphate.
  EGFR activates GRB2 and PIK3CA/PIK3CB/PIK3CD.
  EGFR activates PLCG1/PLCG2 by phosphorylation.
  TGFA activates EGFR and ERBB2.
  HGF activates MET.
  MET activates GRB2 and PIK3CA/PIK3CB/PIK3CD.
  TP53 has lost its interaction with CDKN1A, GADD45A/GADD45G/GADD45B, BAX, BAK1, DDB2 and POLK.
  EML4/ALK activates PIK3CA/PIK3CB/PIK3CD and JAK3.
  EML4/ALK indirectly activates HRAS/KRAS/NRAS.
  JAK3 activates STAT3/102884638 [STAT5A]/102884882 [STAT5B] by phosphorylation.
  KIF5A group (KIF5A, KIF5C, KIF5B, RET) is linked to HRAS/KRAS/NRAS (relation type not given).

## Genes
  FHIT (102883490): bis(5'-adenosyl)-triphosphatase isoform X2 [K01522; EC 3.6.1.29]
  RARB (102886545): retinoic acid receptor beta [K08528]
  RXRA (102881572): retinoic acid receptor RXR-alpha [K08524]
  RXRB (102888877): retinoic acid receptor RXR-beta isoform X1 [K08525]
  RXRG (102897820): retinoic acid receptor RXR-gamma [K08526]
  102896422: cyclin-dependent kinase inhibitor 2A [K06621]
  CDK4 (102894222): cyclin-dependent kinase 4 [K02089; EC 2.7.11.22]
  CDK6 (102896272): cyclin-dependent kinase 6 [K02091; EC 2.7.11.22]
  CCND1 (102885330): G1/S-specific cyclin-D1 [K04503]
  RB1 (102893019): retinoblastoma-associated protein [K06618]
  E2F1 (102895276): transcription factor E2F1 [K17454]
  E2F2 (102884459): transcription factor E2F2 isoform X1 [K09389]
  E2F3 (102887239): transcription factor E2F3 isoform X1 [K06620]
  KRAS (102895590): GTPase KRas isoform X1 [K07827]
  RASSF1 (102879898): ras association domain-containing protein 1 isoform X1 [K09850]
  RASSF5 (102888616): ras association domain-containing protein 5 isoform X2 [K08015]
  STK4 (102881410): serine/threonine-protein kinase 4 isoform X1 [K04411]
  PIK3CA (102889227): phosphatidylinositol 4,5-bisphosphate 3-kinase catalytic subunit alpha isoform [K00922; EC 2.7.1.153]
  PIK3CB (102880320): phosphatidylinositol 4,5-bisphosphate 3-kinase catalytic subunit beta isoform [K00922; EC 2.7.1.153]
  PIK3CD (102889576): LOW QUALITY PROTEIN: phosphatidylinositol 4,5-bisphosphate 3-kinase catalytic subunit delta isoform [K00922; EC 2.7.1.153]
  PIK3R1 (102879163): phosphatidylinositol 3-kinase regulatory subunit alpha isoform X1 [K02649]
  102891637: phosphoinositide-3-kinase regulatory subunit alpha/beta/delta [K02649]
  PIK3R2 (102879453): phosphatidylinositol 3-kinase regulatory subunit beta [K02649]
  PDPK1 (102896950): 3-phosphoinositide-dependent protein kinase 1 [K06276; EC 2.7.11.1]
  AKT1 (102885144): RAC-alpha serine/threonine-protein kinase isoform X1 [K04456; EC 2.7.11.1]
  AKT3 (102879337): RAC-gamma serine/threonine-protein kinase isoform X1 [K04456; EC 2.7.11.1]
  AKT2 (102898305): LOW QUALITY PROTEIN: RAC-beta serine/threonine-protein kinase [K04456; EC 2.7.11.1]
  BAD (102877892): bcl2-associated agonist of cell death isoform X1 [K02158]
  CASP9 (102878565): caspase-9 [K04399; EC 3.4.22.62]
  FOXO3 (102890472): forkhead box protein O3 [K09408]
  EGF (102891552): pro-epidermal growth factor isoform X1 [K04357]
  TGFA (102887662): protransforming growth factor alpha isoform X1 [K08774]
  EGFR (102893495): epidermal growth factor receptor [K04361; EC 2.7.10.1]
  ERBB2 (102885300): LOW QUALITY PROTEIN: receptor tyrosine-protein kinase erbB-2 [K05083; EC 2.7.10.1]
  HGF (102884470): hepatocyte growth factor isoform X1 [K05460]
  MET (102885990): hepatocyte growth factor receptor isoform X1 [K05099; EC 2.7.10.1]
  GRB2 (102878822): growth factor receptor-bound protein 2 isoform X1 [K04364]
  SOS1 (102882462): son of sevenless homolog 1 isoform X1 [K03099]
  SOS2 (102889597): son of sevenless homolog 2 [K03099]
  HRAS (102896270): GTPase HRas isoform X3 [K02833]
  NRAS (102885950): GTPase NRas isoform X2 [K07828]
  ARAF (102877877): serine/threonine-protein kinase A-Raf isoform X2 [K08845; EC 2.7.11.1]
  BRAF (102878393): serine/threonine-protein kinase B-raf isoform X2 [K04365; EC 2.7.11.1]
  RAF1 (102893439): RAF proto-oncogene serine/threonine-protein kinase isoform X1 [K04366; EC 2.7.11.1]
  MAP2K1 (102897122): dual specificity mitogen-activated protein kinase kinase 1 isoform X1 [K04368; EC 2.7.12.2]
  MAP2K2 (102879034): dual specificity mitogen-activated protein kinase kinase 2 [K04369; EC 2.7.12.2]
  MAPK1 (102895390): mitogen-activated protein kinase 1 [K04371; EC 2.7.11.24]
  MAPK3 (102885749): mitogen-activated protein kinase 3 [K04371; EC 2.7.11.24]
  PLCG1 (102896228): 1-phosphatidylinositol 4,5-bisphosphate phosphodiesterase gamma-1 isoform X1 [K01116; EC 3.1.4.11]
  PLCG2 (102883128): 1-phosphatidylinositol 4,5-bisphosphate phosphodiesterase gamma-2 [K05859; EC 3.1.4.11]
  PRKCA (102887078): protein kinase C alpha type [K02677; EC 2.7.11.13]
  PRKCB (102880663): protein kinase C beta type [K19662; EC 2.7.11.13]
  PRKCG (102888961): protein kinase C gamma type [K19663; EC 2.7.11.13]
  TP53 (102889604): cellular tumor antigen p53 [K04451]
  CDKN1A (102894049): cyclin-dependent kinase inhibitor 1 [K06625]
  GADD45A (102886440): growth arrest and DNA damage-inducible protein GADD45 alpha [K04402]
  GADD45G (102878191): growth arrest and DNA damage-inducible protein GADD45 gamma [K04402]
  GADD45B (102885790): growth arrest and DNA damage-inducible protein GADD45 beta [K04402]
  BAX (102885135): apoptosis regulator BAX isoform X1 [K02159]
  BAK1 (102883540): bcl-2 homologous antagonist/killer [K14021]
  DDB2 (102879479): DNA damage-binding protein 2 isoform X1 [K10140]
  POLK (102890888): DNA polymerase kappa isoform X1 [K03511; EC 2.7.7.7]
  KIF5A (102891447): kinesin heavy chain isoform X4 [K10396; EC 5.6.1.3]
  KIF5C (102893034): kinesin heavy chain [K10396; EC 5.6.1.3]
  KIF5B (102894324): kinesin-1 heavy chain [K10396; EC 5.6.1.3]
  RET (102878133): proto-oncogene tyrosine-protein kinase receptor Ret isoform X4 [K05126; EC 2.7.10.1]
  EML4 (102879824): echinoderm microtubule-associated protein-like 4 isoform X1 [K15420]
  ALK (102884662): ALK tyrosine kinase receptor [K05119; EC 2.7.10.1]
  JAK3 (102898620): tyrosine-protein kinase JAK3 [K11218; EC 2.7.10.2]
  STAT3 (102884374): LOW QUALITY PROTEIN: signal transducer and activator of transcription 3 [K04692]
  102884638: signal transducer and activator of transcription 5A [K11223]
  102884882: signal transducer and activator of transcription 5B isoform X1 [K11224]

## Compounds on the reference map, across all species
Calcium cation; Diacylglycerol; Retinoate; D-myo-Inositol 1,4,5-trisphosphate; Phosphatidylinositol-3,4,5-trisphosphate; 9-cis-Retinoic acid

## Related pathways
  MAPK signaling pathway; ErbB signaling pathway; Ras signaling pathway; Calcium signaling pathway; Cell cycle; p53 signaling pathway; PI3K-Akt signaling pathway
